# Other glycan degradation - Microbacterium aurum
KEGG pathway maur00511
Organism: Microbacterium aurum (Prokaryotes > Bacteria > Actinomycetota > Microbacterium)
Derived from the reference map by orthology, which does not show that the pathway is active here.
Class: Metabolism > Glycan biosynthesis and metabolism

Genes
  BOH66_05890: alpha-mannosidase [K01191; EC 3.2.1.24]
